allantoin degradation to ureidoglycolate II (ammonia producing)

Organism: Zea mays NC358
Source: MaizeGDB_E2P2_NC358 E2P2 pathway table (computationally predicted pathway/genome database)

Steps:
1. (S)-(+)-allantoin [out] + H+ [out] => (S)-(+)-allantoin [in] + H+ [in] (TRANS-RXN0-444; location: inner membrane (sensu Gram-negative Bacteria))
   no enzyme is linked to this step in the database
2. (S)-(+)-allantoin + H2O => H+ + allantoate (EC 3.5.2.5; ALLANTOINASE-RXN)
   enzyme: allantoinase, encoded by Zm00037ab137790, Zm00037ab439020
3. 2 H+ + allantoate + H2O => (S)-ureidoglycine + ammonium + CO2 (EC 3.5.3.9; ALLANTOATE-DEIMINASE-RXN)
   enzyme: allantoate deiminase, encoded by Zm00037ab393450
4. (S)-ureidoglycine + H2O => (S)-ureidoglycolate + ammonium (EC 3.5.3.26; URUR-RXN)
   enzyme: (S)-ureidoglycine aminohydrolase, encoded by Zm00037ab326390

Genes (4): Zm00037ab137790, Zm00037ab439020, Zm00037ab393450, Zm00037ab326390

Identifier: PWY-5698
Pathway class: Allantoin Degradation
Part of: allantoin degradation to glyoxylate II
Evidence in the reference record: experimental

Summary (from the reference record of this pathway):
Many organisms that degrade (S)-(+)-allantoin do so with the concomitant production of ammonia. There are two steps in which ammonia can form during allantoin degradation, and the first of them is the conversion of allantoate to (S)-ureidoglycolate by the enzyme allantoate amidohydrolase, which occurs via the intermediate a (-)-ureidoglycine. Other organisms can perform this conversion in a single step with production of urea (see allantoin degradation to ureidoglycolate I (urea producing)).
